# Alanine, aspartate and glutamate metabolism - Pragia fontium
KEGG pathway pfq00250
Organism: Pragia fontium (Prokaryotes > Bacteria > Enterobacteria > Pragia)
Derived from the reference map by orthology, which does not show that the pathway is active here.
Class: Metabolism > Amino acid metabolism

[Reactions]
* Succinate semialdehyde => Succinate. Succinate semialdehyde + NAD+ + H2O <=> Succinate + NADH + H+ (R00713, EC 1.2.1.16). Catalysed by succinate-semialdehyde dehydrogenase / glutarate-semialdehyde dehydrogenase: QQ39_07610, gabD (QQ39_00545), gabD (QQ39_14480).
* Succinate semialdehyde => Succinate. Succinate semialdehyde + NADP+ + H2O <=> Succinate + NADPH + H+ (R00714, EC 1.2.1.16, 1.2.1.79). Catalysed by succinate-semialdehyde dehydrogenase / glutarate-semialdehyde dehydrogenase: QQ39_07610, gabD.
* L-Glutamate <=> Ammonia + 2-Oxoglutarate. L-Glutamate + NADP+ + H2O <=> 2-Oxoglutarate + Ammonia + NADPH + H+ (R00248, EC 1.4.1.13, 1.4.1.4). Catalysed by glutamate dehydrogenase (NADP+): QQ39_00995; glutamate synthase (NADPH) large chain: gltB (QQ39_15250); glutamate synthase (NADPH) small chain: QQ39_15255.
* L-Glutamine + 2-Oxoglutarate => L-Glutamate. 2 L-Glutamate + NADP+ <=> L-Glutamine + 2-Oxoglutarate + NADPH + H+ (R00114, EC 1.4.1.13). Catalysed by glutamate synthase (NADPH) large chain: gltB; glutamate synthase (NADPH) small chain: QQ39_15255.
* L-Glutamate => L-Glutamine. ATP + L-Glutamate + Ammonia <=> ADP + Orthophosphate + L-Glutamine (R00253, EC 6.3.1.2). Catalysed by glutamine synthetase: glnA (QQ39_00685).
* L-Glutamine => Ammonia + L-Glutamate. L-Glutamine + H2O <=> L-Glutamate + Ammonia (R00256, EC 6.3.5.5). Catalysed by carbamoyl-phosphate synthase large subunit: carB (QQ39_04020); carbamoyl-phosphate synthase small subunit: QQ39_04015.
* L-Glutamine => Carbamoyl phosphate. 2 ATP + L-Glutamine + HCO3- + H2O <=> 2 ADP + Orthophosphate + L-Glutamate + Carbamoyl phosphate (R00575, EC 6.3.5.5). Catalysed by carbamoyl-phosphate synthase large subunit: carB; carbamoyl-phosphate synthase small subunit: QQ39_04015.
* L-Glutamine => D-Glucosamine 6-phosphate. L-Glutamine + D-Fructose 6-phosphate <=> L-Glutamate + D-Glucosamine 6-phosphate (R00768, EC 2.6.1.16). Catalysed by glutamine---fructose-6-phosphate transaminase (isomerizing): QQ39_00075.
* L-Glutamine => 5-Phosphoribosylamine. 5-Phosphoribosylamine + Diphosphate + L-Glutamate <=> L-Glutamine + 5-Phospho-alpha-D-ribose 1-diphosphate + H2O (R01072, EC 2.4.2.14). Catalysed by amidophosphoribosyltransferase: QQ39_12210.
* (S)-1-Pyrroline-5-carboxylate <=> L-Glutamate. (S)-1-Pyrroline-5-carboxylate + NAD+ + 2 H2O <=> L-Glutamate + NADH + H+ (R00707, EC 1.2.1.88). Catalysed by RHH-type transcriptional regulator, proline utilization regulon repressor / proline dehydrogenase / delta 1-pyrroline-5-carboxylate dehydrogenase: putA (QQ39_07630).
* (S)-1-Pyrroline-5-carboxylate <=> L-Glutamate. (S)-1-Pyrroline-5-carboxylate + NADP+ + 2 H2O <=> L-Glutamate + NADPH + H+ (R00708, EC 1.2.1.88). Catalysed by RHH-type transcriptional regulator, proline utilization regulon repressor / proline dehydrogenase / delta 1-pyrroline-5-carboxylate dehydrogenase: putA.
* L-Alanine <=> Pyruvate. L-Alanine + 2-Oxoglutarate <=> Pyruvate + L-Glutamate (R00258, EC 2.6.1.2). Catalysed by alanine-synthesizing transaminase: QQ39_12130.
* L-Aspartate <=> Oxaloacetate. L-Aspartate + 2-Oxoglutarate <=> Oxaloacetate + L-Glutamate (R00355, EC 2.6.1.1). Catalysed by aspartate aminotransferase: QQ39_11335.
* L-Aspartate => L-Asparagine. ATP + L-Aspartate + Ammonia <=> AMP + Diphosphate + L-Asparagine (R00483, EC 6.3.1.1). Catalysed by aspartate--ammonia ligase: QQ39_17880.
* L-Asparagine => L-Aspartate. L-Asparagine + H2O <=> L-Aspartate + Ammonia (R00485, EC 3.5.1.1). Catalysed by L-asparaginase: ansA (QQ39_11245), ansB (QQ39_11440).
* L-Aspartate => Fumarate. L-Aspartate <=> Fumarate + Ammonia (R00490, EC 4.3.1.1). Catalysed by aspartate ammonia-lyase: aspA (QQ39_16215).
* L-Aspartate <=> L-Asparagine. ATP + L-Aspartate + L-Glutamine + H2O <=> AMP + Diphosphate + L-Asparagine + L-Glutamate (R00578, EC 6.3.5.4). Catalysed by asparagine synthase (glutamine-hydrolysing): asnB (QQ39_07135).
* L-Aspartate => N6-(1,2-Dicarboxyethyl)-AMP. GTP + IMP + L-Aspartate <=> GDP + Orthophosphate + N6-(1,2-Dicarboxyethyl)-AMP (R01135, EC 6.3.4.4). Catalysed by adenylosuccinate synthase: QQ39_02155.
* N6-(1,2-Dicarboxyethyl)-AMP => Fumarate. N6-(1,2-Dicarboxyethyl)-AMP <=> Fumarate + AMP (R01083, EC 4.3.2.2). Catalysed by adenylosuccinate lyase: QQ39_07915.
* L-Aspartate => N-Carbamoyl-L-aspartate. Carbamoyl phosphate + L-Aspartate <=> Orthophosphate + N-Carbamoyl-L-aspartate (R01397, EC 2.1.3.2). Catalysed by aspartate carbamoyltransferase catalytic subunit: QQ39_14045.
* L-Aspartate => N-(L-Arginino)succinate. ATP + L-Citrulline + L-Aspartate <=> AMP + Diphosphate + N-(L-Arginino)succinate (R01954, EC 6.3.4.5). Catalysed by argininosuccinate synthase: QQ39_16720.
* N-(L-Arginino)succinate => Fumarate. N-(L-Arginino)succinate <=> Fumarate + L-Arginine (R01086, EC 4.3.2.1). Catalysed by argininosuccinate lyase: QQ39_16715.
